KBase model GCF_001189535.1: Fructose and mannose metabolism
Organism: Arsenicicoccus sp. oral taxon 190
6 reactions and 7 genes.
The model file names no subsystems; reactions are grouped by the subsystem or pathway that their identifiers have in BiGG, VMH, KEGG or MetaCyc, so a group may be only a fragment of its pathway.

reaction | equation | compartment | EC | gene rule | PMID
ATP:D-fructose-1-phosphate 6-phosphotransferase | ATP + D-fructose-1-phosphate ⇌ ADP + H+ + D-fructose-1,6-bisphosphate | cytosol | 2.7.1.56 | ADJ73_RS13325 | -
D-Fructose 1-phosphate D-glyceraldehyde-3-phosphate-lyase | D-fructose-1-phosphate ⇌ Glycerone-phosphate + D-Glyceraldehyde | cytosol | 4.1.2.13 | ADJ73_RS01780 | -
GDP-L-fucose:NADP+ 4-oxidoreductase (3,5-epimerizing) | NADP + GDP-L-fucose ⇌ NADPH + H+ + GDP-4-dehydro-D-rhamnose | cytosol | 1.1.1.271 | ADJ73_RS02935 | -
D-Mannose 6-phosphate 1,6-phosphomutase | D-mannose-6-phosphate ⇌ D-Mannose1-phosphate | cytosol | 5.4.2.8 | ADJ73_RS16055 and ADJ73_RS09000 | -
GDP:D-mannose-1-phosphate guanylyltransferase | GDP + D-Mannose1-phosphate ⇌ Phosphate + GDP-mannose | cytosol | 2.7.7.22 | ADJ73_RS16205 | -
GDP-mannose 4,6-hydro-lyase (GDP-4-dehydro-6-deoxy-D-mannose-forming) | GDP-mannose → H2O + GDP-4-dehydro-D-rhamnose | cytosol | 4.2.1.47 | ADJ73_RS02940 | -

Genes: ADJ73_RS02940, ADJ73_RS13325, ADJ73_RS01780, ADJ73_RS16205, ADJ73_RS02935, ADJ73_RS16055, ADJ73_RS09000